Purine nucleoside salvage in Sphaceloma murrayae

Class: Purine metabolism. Proteins placed by automatic annotation (unreviewed entries).

Member: purine-nucleoside phosphorylase (EC 2.4.2.1). Genes: CAC42_4557 (A0A2K1QLX9)
  a purine D-ribonucleoside + phosphate = a purine nucleobase + alpha-D-ribose 1-phosphate [RHEA:19805]
